Pathway: Signaling pathways regulating pluripotency of stem cells - Eptesicus fuscus (big brown bat)
KEGG pathway efus04550
Organism: Eptesicus fuscus (big brown bat) (Eukaryotes > Animals > Mammals > Chiroptera)
The steps and any description are KEGG's general ones. This genome's genes are matched to them by orthology.
Class: Cellular Processes > Cellular community - eukaryotes

## Interactions and regulation (reference wiring, genes placed by orthology)
* LIF activates LIFR/IL6ST.
* LIFR/IL6ST activates JAK1/JAK2/JAK3, GRB2 and PIK3CA group (PIK3CA, PIK3CD, PIK3CB, PIK3R3, PIK3R2, PIK3R1).
* PIK3CA group indirectly activates AKT2/AKT3/AKT1.
* GRB2 indirectly activates MAP2K1/MAP2K2.
* MAP2K1/MAP2K2 activates MAPK1/MAPK3 by phosphorylation.
* MAPK1/MAPK3 inhibits TBX3.
* TBX3 induces expression of NANOG/103288660 [NANOG].
* NANOG/103288660 [NANOG] induces expression of POU5F1.
* POU5F1 induces expression of SOX2.
* SOX2 induces expression of NANOG/103288660 [NANOG].
* JAK1/JAK2/JAK3 activates STAT3.
* STAT3 induces expression of KLF4 and MYC.
* KLF4 induces expression of SOX2.
* INHBA group (INHBA, INHBB, INHBC, INHBE) activates ACVR1B group (ACVR1B, ACVR1C, ACVR2A, ACVR2B).
* ACVR1B group activates SMAD3.
* NODAL activates ACVR1B group.
* BMP4 activates BMPR1A group (BMPR1A, BMPR1B, ACVR1, BMPR2).
* BMPR1A group activates SMAD1/SMAD5/SMAD9.
* BMPR1A group indirectly inhibits MAPK1/MAPK3 and MAPK14 group (MAPK14, MAPK13, MAPK12, MAPK11).
* SMAD1/SMAD5/SMAD9 induces expression of DUSP9 and ID1 group (ID1, ID2, ID3, ID4).
* SMAD1/SMAD5/SMAD9 binds SMAD4.
* DUSP9 inhibits MAPK1/MAPK3.
* WNT1 group (WNT1, WNT2B, WNT2, WNT3, WNT3A, WNT4, WNT5A, WNT5B, WNT6, WNT7B, WNT7A, WNT8B, WNT8A, WNT9B, WNT9A, WNT10B, WNT10A, WNT11, WNT16) activates FZD2 group (FZD2, FZD3, FZD4, FZD5, FZD8, FZD6, FZD7, FZD1, FZD9, FZD10).
* FZD2 group activates DVL1/DVL2/DVL3.
* DVL1/DVL2/DVL3 inhibits GSK3B.
* GSK3B inhibits CTNNB1 by phosphorylation.
* CTNNB1 inhibits TCF3/103300161 [TCF3].
* TCF3/103300161 [TCF3] represses expression of ESRRB.
* The complex of APC/APC2 + AXIN1/AXIN2 + CTNNB1 activates TCF7.
* SMAD3 binds SMAD4.
* FGF2 activates FGFR1 group (FGFR1, FGFR2, FGFR3, FGFR4).
* FGFR1 group activates HRAS/KRAS/NRAS and PIK3CA group.
* HRAS/KRAS/NRAS activates RAF1.
* RAF1 activates MAP2K1/MAP2K2 by phosphorylation.
* IGF1 activates IGF1R.
* IGF1R activates PIK3CA group.
* WNT1 group activates FZD2 group.
* GSK3B inhibits MYC by phosphorylation.

## Genes
* WNT2B (103291188): protein Wnt-2b [K00182]
* WNT2 (103295931): protein Wnt-2 [K00182]
* WNT3 (103293168): proto-oncogene Wnt-3 [K00312]
* WNT3A (103295011): protein Wnt-3a [K00312]
* WNT4 (103291970): protein Wnt-4 [K00408]
* WNT5A (103290414): protein Wnt-5a [K00444]
* WNT5B (103296720): protein Wnt-5b [K00444]
* WNT6 (103289308): protein Wnt-6 [K00445]
* WNT7B (103298641): protein Wnt-7b isoform X1 [K00572]
* WNT7A (103301570): protein Wnt-7a [K00572]
* WNT8B (103288478): protein Wnt-8b [K00714]
* WNT8A (103289956): protein Wnt-8a isoform X2 [K00714]
* PIK3CA (103286747): phosphatidylinositol 4,5-bisphosphate 3-kinase catalytic subunit alpha isoform [K00922; EC 2.7.1.153]
* PIK3CD (103295411): phosphatidylinositol 4,5-bisphosphate 3-kinase catalytic subunit delta isoform isoform X1 [K00922; EC 2.7.1.153]
* PIK3CB (103296140): phosphatidylinositol 4,5-bisphosphate 3-kinase catalytic subunit beta isoform isoform X1 [K00922; EC 2.7.1.153]
* WNT9B (103293257): protein Wnt-9b [K01064]
* WNT9A (103295108): protein Wnt-9a isoform X1 [K01064]
* WNT10B (103285256): protein Wnt-10b [K01357]
* WNT10A (103289307): protein Wnt-10a [K01357]
* WNT11 (103293610): protein Wnt-11 isoform X1 [K01384]
* WNT16 (103300689): protein Wnt-16 [K01558]
* APC (103288721): adenomatous polyposis coli protein [K02085]
* APC2 (103294293): adenomatous polyposis coli protein 2 [K02085]
* CTNNB1 (103297942): catenin beta-1 [K02105]
* AXIN1 (103300773): axin-1 isoform X2 [K02157]
* FZD2 (103293027): frizzled-2 [K02235]
* FZD3 (103294343): frizzled-3 isoform X1 [K02329]
* DVL1 (103295266): segment polarity protein dishevelled homolog DVL-1 isoform X1 [K02353]
* DVL2 (103296931): segment polarity protein dishevelled homolog DVL-2 isoform X3 [K02353]
* DVL3 (103300676): segment polarity protein dishevelled homolog DVL-3 [K02353]
* FZD4 (103296999): frizzled-4 [K02354]
* FZD5 (103289361): frizzled-5 [K02375]
* FZD8 (103299459): frizzled-8 [K02375]
* FZD6 (103292297): frizzled-6 isoform X1 [K02376]
* FZD7 (103290536): frizzled-7 [K02432]
* FZD1 (103292968): frizzled-1 [K02432]
* TCF7 (103286726): transcription factor 7 isoform X1 [K02620]
* PIK3R3 (103294784): phosphatidylinositol 3-kinase regulatory subunit gamma [K02649]
* PIK3R2 (103299551): phosphatidylinositol 3-kinase regulatory subunit beta [K02649]
* PIK3R1 (103305161): phosphatidylinositol 3-kinase regulatory subunit alpha isoform X1 [K02649]
* HRAS (103302548): GTPase HRas isoform X1 [K02833]
* FZD9 (103286035): frizzled-9 [K02842]
* FZD10 (103300402): frizzled-10 [K02842]
* GSK3B (103290720): glycogen synthase kinase-3 beta isoform X3 [K03083; EC 2.7.11.26]
* WNT1 (103285257): proto-oncogene Wnt-1 [K03209]
* FGFR1 (103290249): fibroblast growth factor receptor 1 isoform X1 [K04362; EC 2.7.10.1]
* GRB2 (103298291): growth factor receptor-bound protein 2 isoform X1 [K04364]
* RAF1 (103295757): RAF proto-oncogene serine/threonine-protein kinase isoform X1 [K04366; EC 2.7.11.1]
* MAP2K1 (103283794): dual specificity mitogen-activated protein kinase kinase 1 isoform X2 [K04368; EC 2.7.12.2]
* MAP2K2 (103294231): dual specificity mitogen-activated protein kinase kinase 2 [K04369; EC 2.7.12.2]
* MAPK1 (103287001): mitogen-activated protein kinase 1 isoform X1 [K04371; EC 2.7.11.24]
* MAPK3 (103296283): mitogen-activated protein kinase 3 [K04371; EC 2.7.11.24]
* MYC (103292358): myc proto-oncogene protein [K04377]
* AXIN2 (103293117): axin-2 [K04385]
* MAPK14 (103295508): mitogen-activated protein kinase 14 isoform X3 [K04441; EC 2.7.11.24]
* MAPK13 (103295577): mitogen-activated protein kinase 13 [K04441; EC 2.7.11.24]
* MAPK12 (103298650): mitogen-activated protein kinase 12 [K04441; EC 2.7.11.24]
* MAPK11 (103298707): mitogen-activated protein kinase 11 isoform X1 [K04441; EC 2.7.11.24]
* JAK2 (103289149): tyrosine-protein kinase JAK2 isoform X2 [K04447; EC 2.7.10.2]
* AKT2 (103284312): RAC-beta serine/threonine-protein kinase isoform X2 [K04456; EC 2.7.11.1]
* AKT3 (103293483): RAC-gamma serine/threonine-protein kinase [K04456; EC 2.7.11.1]
* AKT1 (103301793): RAC-alpha serine/threonine-protein kinase isoform X1 [K04456; EC 2.7.11.1]
* SMAD4 (103292171): mothers against decapentaplegic homolog 4 isoform X1 [K04501]
* BMP4 (103283730): bone morphogenetic protein 4 isoform X1 [K04662]
* NODAL (103289497): nodal homolog [K04666]
* INHBA (103293947): inhibin beta A chain [K04667]
* 103293523: left-right determination factor 1 isoform X1 [K04668]
* 114229945: left-right determination factor 1-like [K04668]
* ACVR2A (103283424): activin receptor type-2A isoform X1 [K04670; EC 2.7.11.30]
* BMPR2 (103290608): bone morphogenetic protein receptor type-2 [K04671; EC 2.7.11.30]
* BMPR1A (103292812): bone morphogenetic protein receptor type-1A [K04673; EC 2.7.11.30]
* ACVR1 (103283391): activin receptor type-1 isoform X1 [K04675; EC 2.7.11.30]
* SMAD1 (103288175): mothers against decapentaplegic homolog 1 [K04676]
* ID1 (103285585): DNA-binding protein inhibitor ID-1 [K04680]
* STAT3 (103293093): signal transducer and activator of transcription 3 isoform X1 [K04692]
* LIFR (103298816): leukemia inhibitory factor receptor [K05058]
* IL6ST (103303119): interleukin-6 receptor subunit beta [K05060]
* IGF1R (103301950): insulin-like growth factor 1 receptor [K05087; EC 2.7.10.1]
* FGFR2 (103302464): fibroblast growth factor receptor 2 isoform X1 [K05093; EC 2.7.10.1]
* FGFR3 (103294577): fibroblast growth factor receptor 3 isoform X1 [K05094; EC 2.7.10.1]
* FGFR4 (103287256): fibroblast growth factor receptor 4 isoform X3 [K05095; EC 2.7.10.1]
* LIF (103287134): leukemia inhibitory factor [K05419]
* IGF1 (103288953): insulin-like growth factor I isoform X1 [K05459]
* KRAS (103285154): GTPase KRas isoform X1 [K07827]
* NRAS (103291212): GTPase NRas [K07828]
* ONECUT1 (103287441): one cut domain, family member 1 (hepatocyte nuclear factor 6) [K08026]
* PAX6 (103292687): paired box protein 6 [K08031]
* ESRRB (103283548): estrogen-related receptor beta [K08553]
* TCF3 (103294286): transcription factor E2-alpha [K09063]
* 103300161: transcription factor E2-alpha [K09063]
* HAND1 (103295780): heart-and neural crest derivatives-expressed protein 1 [K09071]
* NEUROG1 (103286536): neurogenin 1 [K09081]
* REST (103285053): RE1-silencing transcription factor isoform X1 [K09222]
* HOXD1 (103283479): homeobox protein HoxA/B/D1 [K09301]
* HOXA1 (103291780): homeobox protein HoxA/B/D1 [K09301]
* HOXB1 (103297096): homeobox protein HoxA/B/D1 [K09301]
* OTX1 (103291491): homeobox protein OTX1 [K09326]
* HESX1 (103290406): homeobox protein expressed in ES cells 1 [K09354]
* POU5F1 (103300484): POU domain, class 5, transcription factor 1 isoform X2 [K09367]
* ISL1 (103298069): insulin gene enhancer protein ISL-1 [K09370]
* ZFHX3 (103284631): zinc finger homeobox protein 3 [K09378]
* NANOG (103285398): homeobox protein Nanog [K10164]
* 103288660: homeobox protein Nanog [K10164]
* TBX3 (103287249): T-box protein 3 [K10177]
* RIF1 (103283411): telomere-associated protein RIF1 [K11138]
* JAK1 (103284092): tyrosine-protein kinase JAK1 [K11217; EC 2.7.10.2]
* JAK3 (103299558): tyrosine-protein kinase JAK3 [K11218; EC 2.7.10.2]
* KAT6A (103288176): histone acetyltransferase KAT6A [K11305; EC 2.3.1.48]
* SETDB1 (103298980): histone-lysine N-methyltransferase SETDB1 [K11421; EC 2.1.1.366]
* BMI1 (103292601): polycomb complex protein BMI-1 isoform X1 [K11459]
* PCGF2 (103297119): polycomb group RING finger protein 2 isoform X1 [K11460]
* PCGF6 (103288532): polycomb group RING finger protein 6 isoform X2 [K11470]
* JARID2 (103290167): protein Jumonji [K11478]
* PCGF1 (103291396): polycomb group RING finger protein 1 [K11487]
* PCGF3 (103294589): polycomb group RING finger protein 3 [K11488]
* PCGF5 (103300056): polycomb group RING finger protein 5 isoform X1 [K11489]
* ACVR1B (103285308): activin receptor type-1B isoform X1 [K13567; EC 2.7.11.30]
* ACVR1C (103283392): activin receptor type-1C [K13568; EC 2.7.11.30]
* BMPR1B (103287841): bone morphogenetic protein receptor type-1B [K13578; EC 2.7.11.30]
* ACVR2B (103300309): activin receptor type-2B [K13596; EC 2.7.11.30]
* SMARCAD1 (103287846): SWI/SNF-related matrix-associated actin-dependent regulator of chromatin subfamily A containing DEAD/H box 1 [K14439; EC 5.6.2.-]
* MEIS1 (103291475): homeobox protein Meis1 [K15613]
* SMAD5 (103286485): mothers against decapentaplegic homolog 5 [K16790]
* SMAD9 (103303301): mothers against decapentaplegic homolog 9 [K16791]
* SOX2 (103286816): transcription factor SOX2 (SOX group B) [K16796]
* ID2 (103305604): DNA-binding protein inhibitor ID2 [K17693]
* ID3 (103291957): DNA-binding protein inhibitor ID3 [K17694]
* ID4 (103290151): DNA-binding protein inhibitor ID4 [K17695]
* KLF4 (103286363): krueppel-like factor 4 [K17846]
* MYF5 (103288086): myogenic factor 5 [K18484]
* ZIC3 (103304302): zinc finger protein ZIC 3 [K18487]
* DLX5 (103292569): homeobox protein DLX5 [K18489]
* LHX5 (103287075): LIM homeobox protein 5 [K18493]
* FGF2 (129149245): fibroblast growth factor 2 [K18497]
* DUSP9 (103302208): dual specificity protein phosphatase 9 [K18498; EC 3.1.3.16, 3.1.3.48]
* SKIL (103286727): Ski-like protein [K18499]
* INHBB (103287790): inhibin beta B chain [K22687]
* INHBC (103292459): inhibin beta C chain [K22688]
* INHBE (103292460): inhibin beta E chain [K22689]
* SMAD3 (103283787): mothers against decapentaplegic homolog 3 [K23605]
